Solute transport > carrier-mediated transport > MFS superfamily > NRT2 nitrate transporter
Cyanidioschyzon merolae, MapMan bin assignment (Mercator4 X4, Ensembl Plants 39)

Identifier: 24.2.2.10
Parent bin: Solute transport > carrier-mediated transport > MFS superfamily

Genes assigned to this bin (1):
- CYME_CMG018C (nitrate transporter)
